Riboflavin metabolism in Chitinophaga niabensis DSM 24787
Subsystem of EMBL GEMs Chitinophaga niabensis DSM 24787, a genome-scale metabolic model of Chitinophaga niabensis DSM 24787. It holds 3 reactions and 3 genes.
The model file names no subsystems; reactions are grouped by the subsystem or pathway that their identifiers have in BiGG, VMH, KEGG or MetaCyc, so a group may be only a fragment of its pathway.

- FMN + H2O => Phosphate + Riboflavin in the cytosol. ACP1 FMN (EC 3.1.3.2), encoded by WP_074242420.1.
- GTP + 3 H2O => Formate + 2 H+ + Diphosphate + 2 5 Diamino 6 hydroxy 4 5 phosphoribosylamino pyrimidine in the cytosol. GTP cyclohydrolase II, encoded by WP_074237525.1.
- H+ + H2O + 2 5 Diamino 6 hydroxy 4 5 phosphoribosylamino pyrimidine => 5-Amino-6-(5'-phosphoribosylamino)uracil + Ammonium in the cytosol. Diaminohydroxyphosphoribosylaminopyrimidine deaminase, encoded by WP_084185551.1.

Genes: WP_074242420.1, WP_084185551.1, WP_074237525.1